ell wall > precursor synthesis > sugar kinases > arabinose-1-kinase
Eucalyptus grandis, MapMan bin assignment (MapMan 3, Phytozome 201)

Identifier: 10.1.30.2
Parent bin: cell wall > precursor synthesis > sugar kinases

Genes assigned to this bin (1):
- LOC104437270 (L-arabinokinase)
